Methane metabolism - Actinobacteria bacterium
KEGG pathway abai00680
Organism: Actinobacteria bacterium (Prokaryotes > Bacteria > Actinomycetota > unclassified Actinomycetes)
Derived from the reference map by orthology, which does not show that the pathway is active here.
Class: Metabolism > Energy metabolism

Methane is metabolized principally by methanotrophs and methanogens in the global carbon cycle. Methanotrophs consume methane as the only source of carbon, while methanogens produce methane as a metabolic byproduct. Methylotrophs, which are microorganisms that can obtain energy for growth by oxidizing one-carbon compounds, such as methanol and methane, are situated between methanotrophs and methanogens. Methanogens can obtain energy for growth by converting a limited number of substrates to methane under anaerobic conditions. Three types of methanogenic pathways are known: CO2 to methane, methanol to methane, and acetate to methane. Methanogens use 2-mercaptoethanesulfonate (CoM; coenzyme M) as the terminal methyl carrier in methanogenesis and have four enzymes for CoM biosynthesis. Coenzyme B-Coenzyme M heterodisulfide reductase (Hdr), requiring for the final reaction steps of methanogenic pathway, is divided into two types: cytoplasmic HdrABC in most methanogens and membrane-bound HdrED in Methanosarcina species. In methanotrophs and methyltrophs methane is oxidized to form formaldehyde, which is at the diverging point for further oxidation to CO2 for energy source and assimilation for biosynthesis. There are three pathways that convert formaldehyde to C2 or C3 compounds: serine pathway, ribulose monophosphate pathway, and xylulose monophosphate pathway. The first two pathways are found in prokaryotes and the third is found in yeast. As a special case of methylotrophs, various amines can be used as carbon sources in trimethylamine metabolism.

F420 biosynthesis, archaea (module M00378, partly present)
(1) 5-Amino-6-(1-D-ribitylamino)uracil => 5-Amino-5-(4-hydroxybenzyl)-6-(D-ribitylimino)-5,6-dihydrouracil. 5-Amino-6-(1-D-ribitylamino)uracil + L-Tyrosine + S-Adenosyl-L-methionine <=> 5-Amino-5-(4-hydroxybenzyl)-6-(D-ribitylimino)-5,6-dihydrouracil + Iminoglycine + L-Methionine + 5'-Deoxyadenosine (R12161, EC 2.5.1.147). Catalysed by FO synthase: FO synthase subunit 1 (IMCC26256_111175).
(2) 5-Amino-5-(4-hydroxybenzyl)-6-(D-ribitylimino)-5,6-dihydrouracil => 7,8-Didemethyl-8-hydroxy-5-deazariboflavin. 5-Amino-5-(4-hydroxybenzyl)-6-(D-ribitylimino)-5,6-dihydrouracil + S-Adenosyl-L-methionine <=> 7,8-Didemethyl-8-hydroxy-5-deazariboflavin + Ammonia + L-Methionine + 5'-Deoxyadenosine (R12162, EC 4.3.1.32). Catalysed by FO synthase: FO synthase subunit 1.
(3) New starting compound: (2S)-2-Phospholactate => (2S)-Lactyl-2-diphospho-5'-guanosine. (2S)-2-Phospholactate + GTP <=> (2S)-Lactyl-2-diphospho-5'-guanosine + Diphosphate (R09397, EC 2.7.7.68). Catalysed by 2-phospho-L-lactate/phosphoenolpyruvate guanylyltransferase: IMCC26256_11692.
(4) (2S)-Lactyl-2-diphospho-5'-guanosine + 7,8-Didemethyl-8-hydroxy-5-deazariboflavin => Coenzyme F420-0. 7,8-Didemethyl-8-hydroxy-5-deazariboflavin + (2S)-Lactyl-2-diphospho-5'-guanosine <=> Coenzyme F420-0 + GMP (R09398, EC 2.7.8.28). Catalysed by LPPG:FO 2-phospho-L-lactate transferase: IMCC26256_111646.
(5) Coenzyme F420-0 => Coenzyme F420-1. Coenzyme F420-0 + GTP + L-Glutamate <=> Coenzyme F420-1 + GDP + Orthophosphate (R09399, EC 6.3.2.31). Catalysed by coenzyme F420-0:L-glutamate ligase / coenzyme F420-1:gamma-L-glutamate ligase: IMCC26256_111647.
(6) Coenzyme F420-1 => Coenzyme F420. Coenzyme F420-1 + GTP + L-Glutamate <=> Coenzyme F420 + GDP + Orthophosphate (R09400, EC 6.3.2.34). Catalysed by coenzyme F420-0:L-glutamate ligase / coenzyme F420-1:gamma-L-glutamate ligase: IMCC26256_111647.

Serine biosynthesis, glycerate-3P => serine (module M00020, partly present)
(1) 3-Phospho-D-glycerate => 3-Phosphonooxypyruvate. 3-Phospho-D-glycerate + NAD+ <=> 3-Phosphonooxypyruvate + NADH + H+ (R01513, EC 1.1.1.95). Catalysed by D-3-phosphoglycerate dehydrogenase / 2-oxoglutarate reductase: IMCC26256_11662.
(2) 3-Phosphonooxypyruvate => O-Phospho-L-serine. O-Phospho-L-serine + 2-Oxoglutarate <=> 3-Phosphonooxypyruvate + L-Glutamate (R04173, EC 2.6.1.52). Catalysed by phosphoserine aminotransferase: IMCC26256_11375.
(3) O-Phospho-L-serine => L-Serine. Reaction R00582. No gene is listed for this step.

Further reactions
  Glycine => L-Serine. 5,10-Methylenetetrahydrofolate + Glycine + H2O <=> Tetrahydrofolate + L-Serine (R00945, EC 2.1.2.1). Catalysed by glycine hydroxymethyltransferase: IMCC26256_111689.
  L-Serine => Hydroxypyruvate. L-Serine + Glyoxylate <=> Hydroxypyruvate + Glycine (R00588, EC 2.6.1.45). Catalysed by alanine-glyoxylate transaminase / serine-glyoxylate transaminase / serine-pyruvate transaminase: IMCC26256_11401.
  2-Phospho-D-glycerate <=> Phosphoenolpyruvate. 2-Phospho-D-glycerate <=> Phosphoenolpyruvate + H2O (R00658, EC 4.2.1.11). Catalysed by enolase 1/2/3: IMCC26256_11397.
  Oxaloacetate => (S)-Malate. (S)-Malate + NAD+ <=> Oxaloacetate + NADH + H+ (R00342, EC 1.1.1.37). Catalysed by malate dehydrogenase: IMCC26256_112037.
  5,10-Methylenetetrahydromethanopterin => 5-Methyl-5,6,7,8-tetrahydromethanopterin. 5,10-Methylenetetrahydromethanopterin + Reduced coenzyme F420 <=> 5-Methyl-5,6,7,8-tetrahydromethanopterin + Coenzyme F420 (R04464, EC 1.5.98.2). Catalysed by 5,10-methylenetetrahydromethanopterin reductase: IMCC26256_111527, IMCC26256_111288.
  Acetate <=> Acetyl-CoA. ATP + Acetate + CoA <=> AMP + Diphosphate + Acetyl-CoA (R00235, EC 6.2.1.1). Catalysed by acetyl-CoA synthetase: IMCC26256_112177.
  (2R)-3-Sulfolactate => 3-Sulfopyruvate. (2R)-3-Sulfolactate + NAD+ <=> 3-Sulfopyruvate + NADH + H+ (R07136, EC 1.1.1.37). Catalysed by malate dehydrogenase: IMCC26256_112037.
  D-Fructose 1,6-bisphosphate => D-Fructose 6-phosphate. D-Fructose 1,6-bisphosphate + H2O <=> D-Fructose 6-phosphate + Orthophosphate (R00762, EC 3.1.3.11). Catalysed by fructose-1,6-bisphosphatase II: IMCC26256_111677.
  D-Fructose 6-phosphate => D-Fructose 1,6-bisphosphate. ATP + D-Fructose 6-phosphate <=> ADP + D-Fructose 1,6-bisphosphate (R00756, EC 2.7.1.11). Catalysed by ATP-dependent phosphofructokinase / diphosphate-dependent phosphofructokinase: IMCC26256_11931.
  L-Serine => 5,10-Methylenetetrahydromethanopterin. L-Serine + 5,6,7,8-Tetrahydromethanopterin <=> 5,10-Methylenetetrahydromethanopterin + Glycine + H2O (R09099, EC 2.1.2.1). Catalysed by glycine hydroxymethyltransferase: IMCC26256_111689.
  2-Phospho-D-glycerate <=> 3-Phospho-D-glycerate (R01518, EC 5.4.2.11, 5.4.2.12). Catalysed by 2,3-bisphosphoglycerate-dependent phosphoglycerate mutase: IMCC26256_111314; 2,3-bisphosphoglycerate-independent phosphoglycerate mutase: IMCC26256_111712.
  Phosphoenolpyruvate => Enolpyruvoyl-2-diphospho-5'-guanosine. Phosphoenolpyruvate + GTP <=> Enolpyruvoyl-2-diphospho-5'-guanosine + Diphosphate (R12646, EC 2.7.7.105). Catalysed by 2-phospho-L-lactate/phosphoenolpyruvate guanylyltransferase: IMCC26256_11692.
  Enolpyruvoyl-2-diphospho-5'-guanosine + 7,8-Didemethyl-8-hydroxy-5-deazariboflavin => Dehydro coenzyme F420-0. Enolpyruvoyl-2-diphospho-5'-guanosine + 7,8-Didemethyl-8-hydroxy-5-deazariboflavin <=> GMP + Dehydro coenzyme F420-0 (R12648, EC 2.7.8.28). Catalysed by LPPG:FO 2-phospho-L-lactate transferase: IMCC26256_111646.
  Coenzyme F420 => Reduced coenzyme F420. Coenzyme F420 + Hydrogen <=> Reduced coenzyme F420 (R03025, EC 1.12.98.1). Catalysed by coenzyme F420 hydrogenase subunit beta: IMCC26256_11151.
  S-(Hydroxymethyl)glutathione => S-Formylglutathione. S-(Hydroxymethyl)glutathione + NAD+ <=> S-Formylglutathione + NADH + H+ (R06983, EC 1.1.1.284). Catalysed by S-(hydroxymethyl)glutathione dehydrogenase / alcohol dehydrogenase: IMCC26256_11642.
  5,6,7,8-Tetrahydromethanopterin + Formaldehyde => 5,10-Methylenetetrahydromethanopterin. 5,6,7,8-Tetrahydromethanopterin + Formaldehyde <=> 5,10-Methylenetetrahydromethanopterin + H2O (R08058, EC 4.2.1.147). Catalysed by 5,6,7,8-tetrahydromethanopterin hydro-lyase: IMCC26256_111856.

Compounds on the reference map, across all species
CO2; Pyruvate; Acetyl-CoA; Acetate; Oxaloacetate; Glycine; Glyoxylate; Formate; L-Serine; Formaldehyde; Phosphoenolpyruvate; L-Tyrosine; D-Fructose 6-phosphate; Tetrahydrofolate; Glycerone phosphate; D-Glyceraldehyde 3-phosphate; Methanol; 5,10-Methylenetetrahydrofolate; (S)-Malate; Hydroxypyruvate; Glycerone; 3-Phospho-D-glycerate; D-Ribulose 5-phosphate; Methylamine; Acetyl phosphate; D-Xylulose 5-phosphate; CO; D-Glycerate; 2-Oxoadipate; D-Fructose 1,6-bisphosphate; Tyramine; Dimethylamine; Trimethylamine; Sulfoacetaldehyde; 2-Phospho-D-glycerate; Methanofuran; Coenzyme F420; Formylmethanofuran; O-Phospho-L-serine; S-Formylglutathione; N-Methyl-L-glutamate; Reduced coenzyme F420; Trimethylamine N-oxide; 5,6,7,8-Tetrahydromethanopterin; 5-Formyl-5,6,7,8-tetrahydromethanopterin; Methane; 3-Phosphonooxypyruvate; Coenzyme M; 2-(Methylthio)ethanesulfonate; 5,10-Methenyltetrahydromethanopterin; L-Malyl-CoA; 5,10-Methylenetetrahydromethanopterin; 5-Methyl-5,6,7,8-tetrahydromethanopterin; Coenzyme B; 5-Amino-6-(1-D-ribitylamino)uracil; Coenzyme M 7-mercaptoheptanoylthreonine-phosphate heterodisulfide; 3-Sulfopyruvate; D-arabino-Hex-3-ulose 6-phosphate; (2R)-O-Phospho-3-sulfolactate; (2R)-3-Sulfolactate; S-(Hydroxymethyl)glutathione; (R)-(Homo)2-citrate; 2-Oxopimelate; 2-Oxosuberate; 7-Oxoheptanoic acid; 7-Mercaptoheptanoic acid; 7-Mercaptoheptanoylthreonine; (-)-threo-Iso(homo)2-citrate; (R)-(Homo)3-citrate; (-)-threo-Iso(homo)3-citrate; 5-Methyl-H4SPT; Tetrahydrosarcinapterin; Coenzyme F420-3; Coenzyme F420-1; Coenzyme F420-0; 7,8-Didemethyl-8-hydroxy-5-deazariboflavin; (2S)-Lactyl-2-diphospho-5'-guanosine; (2S)-2-Phospholactate; cis-(Homo)2-aconitate; cis-(Homo)3-aconitate; gamma-Glutamyltyramine; (5-Formylfuran-3-yl)methyl phosphate; [5-(Aminomethyl)furan-3-yl]methyl phosphate; [5-(Aminomethyl)furan-3-yl]methyl diphosphate; (4-{4-[2-(gamma-L-Glutamylamino)ethyl]phenoxymethyl}furan-2-yl)methanamine; 5-Amino-5-(4-hydroxybenzyl)-6-(D-ribitylimino)-5,6-dihydrouracil; Dehydro coenzyme F420-0; Enolpyruvoyl-2-diphospho-5'-guanosine

Related pathways
  Glycolysis / Gluconeogenesis; Pentose phosphate pathway; Glycine, serine and threonine metabolism; Lysine biosynthesis; Glyoxylate and dicarboxylate metabolism; Other carbon fixation pathways; Riboflavin metabolism; Folate biosynthesis; Nitrogen metabolism; Sulfur metabolism
